Cell cycle organisation > germline development > male germ cell division
Tripterygium wilfordii, MapMan bin assignment (PLAZA 5.0)

Identifier: 13.7.1
Parent bin: Cell cycle organisation > germline development
Child terms with annotated genes: Cell cycle organisation > germline development > male germ cell division > transcription factor (DUO1) (2); Cell cycle organisation > germline development > male germ cell division > regulatory factor (DAZ) (3); Cell cycle organisation > germline development > male germ cell division > regulatory factor (DUO3) (2); Cell cycle organisation > germline development > male germ cell division > E3 ubiquitin protein ligase (APD) (6)

Cell cycle organisation > germline development > male germ cell division > transcription factor (DUO1) (2):
- TWI23G1012
- TWI59G1069

Cell cycle organisation > germline development > male germ cell division > regulatory factor (DAZ) (3):
- TWI31G0140
- TWI75G1586
- TWI79G0030

Cell cycle organisation > germline development > male germ cell division > regulatory factor (DUO3) (2):
- TWI38G1729
- TWI38G1984

Cell cycle organisation > germline development > male germ cell division > E3 ubiquitin protein ligase (APD) (6):
- TWI09G1266
- TWI31G0364
- TWI38G1190
- TWI38G1362
- TWI53G2049
- TWI77G0956
